One subsystem of Gut microbiome atlas model msp_0238, a genome-scale metabolic model of unclassified Lachnospiraceae (metagenomic species pangenome msp_0238): 18 reactions.
The model file names no subsystems; reactions are grouped by the subsystem or pathway that their identifiers have in BiGG, VMH, KEGG or MetaCyc, so a group may be only a fragment of its pathway.

1. ATP:NAD+ 2'-phosphotransferase, EC 2.7.1.23
   ATP + NAD => NADP + ADP  (cytosol)

2. NADPH:NAD+ oxidoreductase (B-specific), EC 1.6.1.1, 1.6.1.2
   NAD + NADPH <=> NADH + NADP  (cytosol)

3. ATP:nicotinamide-nucleotide adenylyltransferase, EC 2.7.7.1, 2.7.7.18
   ATP + Nicotinamide ribonucleotide <=> NAD + PPi  (cytosol)

4. L-aspartate oxidase, EC 1.4.3.16
   O2 + L-Aspartate => H2O2 + H+ + Iminoaspartate  (cytosol)

5. quinolinate synthase, EC 2.5.1.72
   Glycerone-phosphate + Iminoaspartate => 2 H2O + Phosphate + H+ + Quinolinate  (cytosol)

6. Nicotinate-nucleotide:pyrophosphate phosphoribosyltransferase, EC 2.4.2.19
   CO2 + PPi + Nicotinate ribonucleotide <=> 2 H+ + PRPP + Quinolinate  (cytosol)

7. Nicotinate D-ribonucleotide:pyrophosphate phosphoribosyltransferase, EC 2.4.2.11
   PPi + Nicotinate ribonucleotide <=> H+ + PRPP + Niacin  (cytosol)

8. Nicotinate D-ribonucleoside:orthophosphate ribosyltransferase, EC 2.4.2.1
   Phosphate + Nicotinate D-ribonucleoside <=> Niacin + Ribose 1-phosphate  (cytosol)

9. N-Ribosylnicotinamide:orthophosphate ribosyltransferase, EC 2.4.2.1
   Phosphate + N-Ribosylnicotinamide <=> Nicotinamide + Ribose 1-phosphate  (cytosol)

10. Nicotinamide amidohydrolase, EC 3.5.1.19
   H2O + Nicotinamide => NH3 + Niacin  (cytosol)

11. nicotinate:NADP+ 6-oxidoreductase (hydroxylating), EC 1.17.1.5
   NADPH + H+ + 6-Hydroxynicotinate => H2O + NADP + Niacin  (cytosol)

12. Nicotinamide-D-ribonucleotide amidohydrolase, EC 3.5.1.42
   H2O + Nicotinamide ribonucleotide => NH3 + Nicotinate ribonucleotide  (cytosol)

13. ATP:nicotinamide-nucleotide adenylyltransferase, EC 2.7.7.1, 2.7.7.18
   ATP + Nicotinate ribonucleotide <=> PPi + Deamido-NAD  (cytosol)

14. Deamido-NAD+:L-glutamine amido-ligase (AMP-forming), EC 6.3.5.1
   H2O + ATP + L-Glutamine + Deamido-NAD => NAD + PPi + AMP + L-Glutamate  (cytosol)

15. Nicotinate D-ribonucleotide phosphohydrolase, EC 3.1.3.5
   H2O + Nicotinate ribonucleotide => Phosphate + H+ + Nicotinate D-ribonucleoside  (cytosol)

16. Nicotinamide ribonucleotide phosphohydrolase, EC 3.1.3.5
   H2O + Nicotinamide ribonucleotide => Phosphate + H+ + N-Ribosylnicotinamide  (cytosol)

17. N-Ribosylnicotinamide ribohydrolase, EC 3.2.2.1
   H2O + N-Ribosylnicotinamide => H+ + D-Ribose + Nicotinamide  (cytosol)

18. 2,3-Dimethylmalate hydro-lyase, EC 4.2.1.85
   2,3-Dimethylmalate <=> H2O + Dimethylmaleic acid  (cytosol)

Subsystem: Nicotinate and nicotinamide metabolism